A KEGG organism pathway
Organism: Achromobacter veterisilvae (Prokaryotes > Bacteria > Betaproteobacteria > Achromobacter)
Derived from the reference map by orthology, which does not show that the pathway is active here.
Only part of this genome's gene assignments is listed here.

Reactions:
  Acetyl-CoA <=> Acetoacetyl-CoA. 2 Acetyl-CoA <=> CoA + Acetoacetyl-CoA (R00238, EC 2.3.1.9). Catalysed by acetyl-CoA C-acetyltransferase: WHX56_16255, WHX56_25370, WHX56_29335.
  4-Aminobutanoate <=> Succinate semialdehyde. 4-Aminobutanoate + 2-Oxoglutarate <=> Succinate semialdehyde + L-Glutamate (R01648, EC 2.6.1.19). Catalysed by 4-aminobutyrate aminotransferase / (S)-3-amino-2-methylpropionate transaminase / 5-aminovalerate transaminase: WHX56_29840.
  Succinate <=> Fumarate. Quinone + Succinate <=> Hydroquinone + Fumarate (R02164, EC 1.3.5.1). Catalysed by succinate dehydrogenase flavoprotein subunit: sdhA (WHX56_12420); succinate dehydrogenase iron-sulfur subunit: WHX56_16590; succinate dehydrogenase cytochrome b subunit: sdhC (WHX56_12410); succinate dehydrogenase membrane anchor subunit: sdhD (WHX56_12415); succinate dehydrogenase subunit C: WHX56_01155.
  Pyruvate => (S)-2-Acetolactate. (S)-2-Acetolactate + CO2 <=> 2 Pyruvate (R00226, EC 2.2.1.6). Catalysed by acetolactate synthase I/II/III large subunit: WHX56_09100; acetolactate synthase I/III small subunit: ilvN (WHX56_10635).
  Butanal => Butanoyl-CoA. Butanal + CoA + NAD+ <=> Butanoyl-CoA + NADH + H+ (R01172, EC 1.2.1.10). Catalysed by acetaldehyde dehydrogenase: WHX56_03390.
  Butanoyl-CoA => Crotonoyl-CoA. Butanoyl-CoA + FAD <=> FADH2 + Crotonoyl-CoA (R01175, EC 1.3.8.1). Catalysed by butyryl-CoA dehydrogenase: WHX56_20935.
  Crotonoyl-CoA => Butanoyl-CoA. Butanoyl-CoA + NAD+ <=> Crotonoyl-CoA + NADH + H+ (R01171, EC 1.3.1.44). Catalysed by enoyl-[acyl-carrier protein] reductase / trans-2-enoyl-CoA reductase (NAD+): fabV (WHX56_20615).
  Poly-beta-hydroxybutyrate <=> (R)-3-((R)-3-Hydroxybutanoyloxy)butanoate. Poly-beta-hydroxybutyrate + H2O <=> Poly[(R)-3-hydroxybutanoate]x + (R)-3-((R)-3-Hydroxybutanoyloxy)butanoate (R05118, EC 3.1.1.75). Catalysed by poly(3-hydroxybutyrate) depolymerase: phaZ (WHX56_11890).
  2-Hydroxyglutarate <=> 2-Hydroxyglutaryl-CoA. Acetyl-CoA + 2-Hydroxyglutarate <=> Acetate + 2-Hydroxyglutaryl-CoA (R04000, EC 2.8.3.12). Catalysed by glutaconate CoA-transferase, subunit A: WHX56_25475.

This pathway is Butanoate metabolism - Achromobacter veterisilvae.
KEGG pathway avh00650
Class: Metabolism > Carbohydrate metabolism
